Disease: Trehalase Deficiency
Species: Mus musculus
Database: Rat Genome Database disease ontology annotations
Identifier: DOID:9001289
Synonyms: ALPHA, ALPHA-TREHALASE DEFICIENCY; Trehalose Intolerance; TREH-RELATED CONDITION
Parent terms: is a diarrhea; is a carbohydrate metabolic disorder
Evidence codes: ISO sequence orthology

Genes annotated directly (1):
- Treh (trehalase (brush-border membrane glycoprotein)): ISO from CTD; ISO from OMIM; ISO from ClinVar PMID:25741868
